Histidine metabolism in Nocardia mikamii NBRC 108933
Subsystem of EMBL GEMs Nocardia mikamii NBRC 108933, a genome-scale metabolic model of Nocardia mikamii NBRC 108933. It holds 14 reactions and 13 genes.
The model file names no subsystems; reactions are grouped by the subsystem or pathway that their identifiers have in BiGG, VMH, KEGG or MetaCyc, so a group may be only a fragment of its pathway.

reaction | equation | compartment | EC | gene rule | PMID
Allantoate amidinohydrolase  reversible | Allantoate + H2O ⇌ (-)-Ureidoglycolate + Urea | cytosol | 3.5.3.4 | - | -
Phosphoribosylpyrophosphate synthetase | ATP + Alpha-D-Ribose 5-phosphate ⇌ AMP + H+ + 5-Phospho-alpha-D-ribose 1-diphosphate | cytosol | 2.7.6.1 | WP_030515237.1 | -
ATP phosphoribosyltransferase | ATP + 5-Phospho-alpha-D-ribose 1-diphosphate → Diphosphate + 1-(5-Phosphoribosyl)-ATP | cytosol | 2.4.2.17 | WP_062997225.1 | -
Phosphoribosyl-ATP pyrophosphatase | H2O + 1-(5-Phosphoribosyl)-ATP → H+ + Diphosphate + 1-(5-Phosphoribosyl)-AMP | cytosol | 3.6.1.31 | WP_030518144.1 | -
Phosphoribosyl-AMP cyclohydrolase | H2O + 1-(5-Phosphoribosyl)-AMP → 1-(5-Phosphoribosyl)-5-[(5-phosphoribosylamino)methylideneamino]imidazole-4-carboxamide | cytosol | 3.5.4.19 | WP_062999805.1 | -
1-(5-phosphoribosyl)-5-[(5-phosphoribosylamino)methylideneamino)imidazole-4-carboxamide isomerase | 1-(5-Phosphoribosyl)-5-[(5-phosphoribosylamino)methylideneamino]imidazole-4-carboxamide ⇌ 5-[(5-phospho-1-deoxyribulos-1-ylamino)methylideneamino]-1-(5-phosphoribosyl)imidazole-4-carboxamide | cytosol | 5.3.1.16 | WP_030514642.1 | -
Imidazole-glycerol-3-phosphate synthase | L-Glutamine + 5-[(5-phospho-1-deoxyribulos-1-ylamino)methylideneamino]-1-(5-phosphoribosyl)imidazole-4-carboxamide → 5-Amino-1-(5-Phospho-D-ribosyl)imidazole-4-carboxamide + D-erythro-1-(Imidazol-4-yl)glycerol 3-phosphate + L-Glutamate + H+ | cytosol | 4.1.3.- | WP_062998975.1 | -
Imidazoleglycerol-phosphate dehydratase | D-erythro-1-(Imidazol-4-yl)glycerol 3-phosphate → H2O + 3-(Imidazol-4-yl)-2-oxopropyl phosphate | cytosol | 4.2.1.19 | WP_030514645.1 | -
Histidinol-phosphate transaminase | L-Glutamate + 3-(Imidazol-4-yl)-2-oxopropyl phosphate → 2-Oxoglutarate + L-Histidinol phosphate | cytosol | 2.6.1.9 | WP_062994693.1 or WP_062998980.1 or WP_084513093.1 | -
Histidinol-phosphatase | H2O + L-Histidinol phosphate → L-Histidinol + Phosphate | cytosol | 3.1.3.15 | WP_063002125.1 | -
Histidinol dehydrogenase | H2O + L-Histidinol + 2 NAD+ → 3 H+ + L-Histidine + 2 NADH | cytosol | 1.1.1.23 | WP_062998982.1 | -
Histidase r | L-Histidine → Ammonium + Urocanate | cytosol | 4.3.1.3 | WP_063000233.1 | -
Urocanase | H2O + Urocanate → 4-Imidazolone-5-propanoate | cytosol | 4.2.1.49 | - | -
Imidazolonepropionase | H2O + 4-Imidazolone-5-propanoate → H+ + N-Formimidoyl-L-glutamate | cytosol | 3.5.2.7 | - | -